A KEGG organism pathway
Organism: Pseudomonas asgharzadehiana (Prokaryotes > Bacteria > other Gammaproteobacteria > Pseudomonas)
Derived from the reference map by orthology, which does not show that the pathway is active here.

Reaction sequence 1 (genes listed for only part of it)
(1) L-Lysine => 5-Aminopentanamide. L-Lysine + Oxygen <=> 5-Aminopentanamide + CO2 + H2O (R00449, EC 1.13.12.2). Catalysed by lysine 2-monooxygenase: KSS96_26175.
(2) 5-Aminopentanamide => 5-Aminopentanoate. 5-Aminopentanamide + H2O <=> 5-Aminopentanoate + Ammonia (R02273, EC 3.5.1.30). Catalysed by 5-aminopentanamidase: KSS96_26180.
(3) 5-Aminopentanoate <=> 5-Oxopentanoate. 5-Aminopentanoate + 2-Oxoglutarate <=> 5-Oxopentanoate + L-Glutamate (R02274, EC 2.6.1.48). Catalysed by 4-aminobutyrate aminotransferase / (S)-3-amino-2-methylpropionate transaminase / 5-aminovalerate transaminase: KSS96_06305; 5-aminovalerate/4-aminobutyrate aminotransferase: gabT (KSS96_01760).
(4) 5-Oxopentanoate <=> Glutarate. 5-Oxopentanoate + NAD+ + H2O <=> Glutarate + NADH + H+ (R02401, EC 1.2.1.20). Catalysed by succinate-semialdehyde dehydrogenase / glutarate-semialdehyde dehydrogenase: gabD (KSS96_01755).
(5) Glutarate + 2-Oxoglutarate => (S)-2-Hydroxyglutarate + Succinate. Reaction R12216. No gene is listed for this step.
(6) (S)-2-Hydroxyglutarate => 2-Oxoglutarate. Reaction R12217. No gene is listed for this step.
(7) From the product of step 4: Glutarate => Glutaryl-CoA. Glutarate + Succinyl-CoA <=> Glutaryl-CoA + Succinate (R13035, EC 2.8.3.-). Catalysed by glutaryl-CoA transferase: KSS96_01435.
(8) Glutaryl-CoA => Crotonoyl-CoA. Glutaryl-CoA + Electron-transferring flavoprotein <=> Crotonoyl-CoA + Reduced electron-transferring flavoprotein + CO2 (R02488, EC 1.3.8.6). Catalysed by glutaryl-CoA dehydrogenase: KSS96_01430.
(9) Crotonoyl-CoA => (S)-3-Hydroxybutanoyl-CoA. (S)-3-Hydroxybutanoyl-CoA <=> Crotonoyl-CoA + H2O (R03026, EC 4.2.1.17). Catalysed by enoyl-CoA hydratase: KSS96_15185, KSS96_11070; 3-hydroxyacyl-CoA dehydrogenase / enoyl-CoA hydratase / 3-hydroxybutyryl-CoA epimerase: KSS96_21540; 3-hydroxyacyl-CoA dehydrogenase / enoyl-CoA hydratase / 3-hydroxybutyryl-CoA epimerase / enoyl-CoA isomerase: fadB (KSS96_08395).
(10) (S)-3-Hydroxybutanoyl-CoA <=> Acetoacetyl-CoA. (S)-3-Hydroxybutanoyl-CoA + NAD+ <=> Acetoacetyl-CoA + NADH + H+ (R01975, EC 1.1.1.35). Catalysed by 3-hydroxyacyl-CoA dehydrogenase / enoyl-CoA hydratase / 3-hydroxybutyryl-CoA epimerase: KSS96_21540; 3-hydroxyacyl-CoA dehydrogenase / enoyl-CoA hydratase / 3-hydroxybutyryl-CoA epimerase / enoyl-CoA isomerase: fadB.
(11) Acetoacetyl-CoA => Acetyl-CoA. 2 Acetyl-CoA <=> CoA + Acetoacetyl-CoA (R00238, EC 2.3.1.9). Catalysed by acetyl-CoA C-acetyltransferase: KSS96_21545, KSS96_04070, KSS96_10465, KSS96_11130, KSS96_13500, KSS96_15195, KSS96_11850.

Reaction sequence 2 (genes listed for only part of it)
(1) L-Lysine <=> D-Lysine (R00460, EC 5.1.1.10). Catalysed by amino-acid racemase: KSS96_15280.
(2) D-Lysine => 6-Amino-2-oxohexanoate. Reaction R13034. No gene is listed for this step.
(3) 6-Amino-2-oxohexanoate => Delta1-Piperideine-2-carboxylate. 6-Amino-2-oxohexanoate <=> Delta1-Piperideine-2-carboxylate + H2O (R04175). Non-enzymatic.
(4) Delta1-Piperideine-2-carboxylate => L-Pipecolate. L-Pipecolate + NADP+ <=> Delta1-Piperideine-2-carboxylate + NADPH + H+ (R02203, EC 1.5.1.21). Catalysed by delta1-piperideine-2-carboxylate reductase: KSS96_16160.
(5) L-Pipecolate => (S)-2,3,4,5-Tetrahydropyridine-2-carboxylate. (S)-2,3,4,5-Tetrahydropyridine-2-carboxylate <=> L-Pipecolate (R08414). Catalysed by L-pipecolate oxidase: KSS96_03695.
(6) (S)-2,3,4,5-Tetrahydropyridine-2-carboxylate => L-2-Aminoadipate 6-semialdehyde. Reaction R02317. No gene is listed for this step.
(7) L-2-Aminoadipate 6-semialdehyde <=> L-2-Aminoadipate (R13037). Catalysed by L-aminoadipate-semialdehyde dehydrogenase: KSS96_03690.
(8) L-2-Aminoadipate <=> 2-Oxoadipate. L-2-Aminoadipate + 2-Oxoglutarate <=> 2-Oxoadipate + L-Glutamate (R01939, EC 2.6.1.39). Catalysed by 2-aminoadipate transaminase: KSS96_23720.
(9) 2-Oxoadipate => (R)-2-Hydroxyglutarate. 2-Oxoadipate + Oxygen <=> (R)-2-Hydroxyglutarate + CO2 (R13011, EC 1.13.11.93). Catalysed by 2-oxoadipate dioxygenase/decarboxylase: KSS96_13175.
(10) (R)-2-Hydroxyglutarate <=> 2-Oxoglutarate (R13036, EC 1.1.-.-). Catalysed by (R)-2-hydroxyglutarate dehydrogenase: KSS96_11270.
(11) 2-Oxoglutarate => Succinate. Reaction R12216. No gene is listed for this step.

Further reactions
- [Dihydrolipoyllysine-residue succinyltransferase] S-glutaryldihydrolipoyllysine => Glutaryl-CoA. Glutaryl-CoA + Enzyme N6-(dihydrolipoyl)lysine <=> CoA + [Dihydrolipoyllysine-residue succinyltransferase] S-glutaryldihydrolipoyllysine (R02571, EC 2.3.1.61). Catalysed by 2-oxoglutarate dehydrogenase E2 component (dihydrolipoamide succinyltransferase): odhB (KSS96_09455).
- Enzyme N6-(dihydrolipoyl)lysine => Enzyme N6-(lipoyl)lysine. Enzyme N6-(dihydrolipoyl)lysine + NAD+ <=> Enzyme N6-(lipoyl)lysine + NADH + H+ (R07618, EC 1.8.1.4). Catalysed by dihydrolipoyl dehydrogenase: lpdA (KSS96_18605), lpdA (KSS96_09460).
- 5-Aminopentanal => 5-Aminopentanoate. 5-Aminopentanal + NAD+ + H2O <=> 5-Aminopentanoate + NADH + H+ (R12215, EC 1.2.1.19). Catalysed by aminobutyraldehyde dehydrogenase: KSS96_06875, KSS96_06900.
- 4-Trimethylammoniobutanal => 4-Trimethylammoniobutanoate. 4-Trimethylammoniobutanal + NAD+ + H2O <=> 4-Trimethylammoniobutanoate + NADH + H+ (R03283, EC 1.2.1.3). Catalysed by aldehyde dehydrogenase (NAD+): KSS96_11630, KSS96_11045.

This pathway is Lysine degradation - Pseudomonas asgharzadehiana.
KEGG pathway pasg00310
Class: Metabolism > Amino acid metabolism

Modules complete in this genome
- Lysine degradation, bacteria, L-lysine => glutarate => succinate/acetyl-CoA (M00957)
